XMP biosynthesis via salvage pathway in Gordonibacter urolithinfaciens

Class: Purine metabolism. Proteins placed by automatic annotation (unreviewed entries).

Sub-pathway: XMP from xanthine
Step 1 of 1: xanthine phosphoribosyltransferase (EC 2.4.2.22). Genes: xpt (GO738_10005, A0A6N8IJT4)
  XMP + diphosphate = xanthine + 5-phospho-alpha-D-ribose 1-diphosphate [RHEA:10800]
